Pectin degradation in Biostraticola tofi

Class: Glycan metabolism. Proteins placed by automatic annotation (unreviewed entries).

Sub-pathway: 2-dehydro-3-deoxy-D-gluconate from pectin
Step 4 of 5: 5-dehydro-4-deoxy-D-glucuronate isomerase (EC 5.3.1.17). Genes: kduI (EDC52_10144, A0A4R3Z3I9)
  5-dehydro-4-deoxy-D-glucuronate = 3-deoxy-D-glycero-2,5-hexodiulosonate [RHEA:23896]
